Organism: Salipiger thiooxidans. Proteins placed by automatic annotation (unreviewed entries).

Member: ribonucleoside-diphosphate reductase (EC 1.17.4.1). Genes: SAMN04488105_102137 (A0A1G7BF63), SAMN04488105_102138 (A0A1G7BF86)
  a 2'-deoxyribonucleoside 5'-diphosphate + [thioredoxin]-disulfide + H2O = a ribonucleoside 5'-diphosphate + [thioredoxin]-dithiol [RHEA:23252]

Pathway: DNA replication (genetic information processing) in Salipiger thiooxidans.
